# Predicted complex CLU-LMAN1-MAN1A1
Organism: Homo sapiens
Complex Portal accession: CPX-20284

Components:
1. CLU (Clusterin, UniProt P10909)
2. MAN1A1 (Mannosyl-oligosaccharide 1,2-alpha-mannosidase IA, UniProt P33908)
3. LMAN1 (Protein ERGIC-53, UniProt P49257)

hu.MAP: huMAP3_07235.1
Evidence: machine learning method evidence used in automatic assertion (ECO:0008004)